Borreliella burgdorferi NE_5261

Carbohydrate-active enzymes of this genome, by CAZy family (locus or protein name [GenBank protein]).
Taxonomy ID: 139
Lineage: cellular organisms; Bacteria; Pseudomonadati; Spirochaetota; Spirochaetia; Spirochaetales; Borreliaceae; Borreliella
Glycoside Hydrolases (GH) in 7 proteins; GlycosylTransferases (GT) in 7 proteins; Carbohydrate Esterases (CE) in 1 proteins; Carbohydrate-Binding Modules (CBM) in 3 proteins

GH3 (2): QIA12_03645 [WKC97386.1]; QIA12_00550 [WKC96817.1]
GH23 (1): QIA12_01825 [WKC97609.1]
GH63 (1): QIA12_02405 [WKC97165.1]
GH77 (1): QIA12_01345 (MalQ) [WKC96967.1]
GH170 (1): QIA12_00035 [WKC96728.1]
GHnc (1): QIA12_03165 [WKC97300.1]
GT2 (1): QIA12_03385 [WKC97341.1]
GT4 (1): QIA12_02790 [WKC97232.1]
GT28 (1): QIA12_04400 (MurG) [WKC97520.1]
GT51 (1): QIA12_04225 [WKC97489.1]
GT119 (2): QIA12_02040 (FtsW) [WKC97611.1]; QIA12_04160 (RodA) [WKC97623.1]
GTnc (1): QIA12_03885 [WKC97429.1]
CE9 (1): QIA12_01270 (NagA) [WKC96953.1]
CBM50 (1): QIA12_04375 [WKC97515.1]
CBM50+CBM50 (1): QIA12_01840 [WKC97056.1]
CBM50+CBM50+CBM50+CBM50+CBM50 (1): QIA12_03675 [WKC97391.1]